Lelliottia_amnigena_S43_bc43__testmultiplegenomes_RAST_fbamodel_SEED_model (TheMEMOLab/SalmonMicrobialGenomeAtlas_SMGA): Fatty Acid Degradation
Organism: Lelliottia amnigena
9 reactions and 17 genes.
The model file names no subsystems; reactions are grouped by the subsystem or pathway that their identifiers have in BiGG, VMH, KEGG or MetaCyc, so a group may be only a fragment of its pathway.

reaction | equation | compartment | EC | gene rule | PMID
Acetyl-CoA:acetyl-CoA C-acetyltransferase | 2 Acetyl-CoA -> CoA + Acetoacetyl-CoA | cytosol_0 | 2.3.1.9 | (Lelliottia_amnigena_S43_bc43__testmultiplegenomes.RAST.CDS.3394 or Lelliottia_amnigena_S43_bc43__testmultiplegenomes.RAST.CDS.3393 or Lelliottia_amnigena_S43_bc43__testmultiplegenomes.RAST.CDS.3395) or (Lelliottia_amnigena_S43_bc43__testmultiplegenomes.RAST.CDS.4770 or Lelliottia_amnigena_S43_bc43__testmultiplegenomes.RAST.CDS.2560 or Lelliottia_amnigena_S43_bc43__testmultiplegenomes.RAST.CDS.2561) | -
(S)-3-Hydroxybutanoyl-CoA:NAD+ oxidoreductase | NAD + (S)-3-Hydroxybutyryl-CoA <-> NADH + H+ + Acetoacetyl-CoA | cytosol_0 | 1.1.1.211, 1.1.1.35 | (Lelliottia_amnigena_S43_bc43__testmultiplegenomes.RAST.CDS.4766 or Lelliottia_amnigena_S43_bc43__testmultiplegenomes.RAST.CDS.2559 or Lelliottia_amnigena_S43_bc43__testmultiplegenomes.RAST.CDS.2556 or Lelliottia_amnigena_S43_bc43__testmultiplegenomes.RAST.CDS.2555 or Lelliottia_amnigena_S43_bc43__testmultiplegenomes.RAST.CDS.2558 or Lelliottia_amnigena_S43_bc43__testmultiplegenomes.RAST.CDS.4765 or Lelliottia_amnigena_S43_bc43__testmultiplegenomes.RAST.CDS.2557 or Lelliottia_amnigena_S43_bc43__testmultiplegenomes.RAST.CDS.4764 or Lelliottia_amnigena_S43_bc43__testmultiplegenomes.RAST.CDS.4769) or (Lelliottia_amnigena_S43_bc43__testmultiplegenomes.RAST.CDS.4766 or Lelliottia_amnigena_S43_bc43__testmultiplegenomes.RAST.CDS.2555 or Lelliottia_amnigena_S43_bc43__testmultiplegenomes.RAST.CDS.2559 or Lelliottia_amnigena_S43_bc43__testmultiplegenomes.RAST.CDS.2556 or Lelliottia_amnigena_S43_bc43__testmultiplegenomes.RAST.CDS.2558 or Lelliottia_amnigena_S43_bc43__testmultiplegenomes.RAST.CDS.4765 or Lelliottia_amnigena_S43_bc43__testmultiplegenomes.RAST.CDS.4764 or Lelliottia_amnigena_S43_bc43__testmultiplegenomes.RAST.CDS.4769 or Lelliottia_amnigena_S43_bc43__testmultiplegenomes.RAST.CDS.2557) | -
(S)-3-Hydroxybutanoyl-CoA hydro-lyase | (S)-3-Hydroxybutyryl-CoA -> H2O + Crotonyl-CoA | cytosol_0 | 4.2.1.-, 4.2.1.17, 4.2.1.55 | Lelliottia_amnigena_S43_bc43__testmultiplegenomes.RAST.CDS.2559 or Lelliottia_amnigena_S43_bc43__testmultiplegenomes.RAST.CDS.2556 or Lelliottia_amnigena_S43_bc43__testmultiplegenomes.RAST.CDS.2555 or Lelliottia_amnigena_S43_bc43__testmultiplegenomes.RAST.CDS.2558 or Lelliottia_amnigena_S43_bc43__testmultiplegenomes.RAST.CDS.4766 or Lelliottia_amnigena_S43_bc43__testmultiplegenomes.RAST.CDS.2557 or Lelliottia_amnigena_S43_bc43__testmultiplegenomes.RAST.CDS.4769 or Lelliottia_amnigena_S43_bc43__testmultiplegenomes.RAST.CDS.4764 or Lelliottia_amnigena_S43_bc43__testmultiplegenomes.RAST.CDS.4765 | -
Octanoyl-CoA:oxygen 2-oxidoreductase | FAD + H+ + Octanoyl-CoA <-> FADH2 + (2E)-Octenoyl-CoA | cytosol_0 | 1.3.3.6, 1.3.99.-, 1.3.99.13 | Lelliottia_amnigena_S43_bc43__testmultiplegenomes.RAST.CDS.5948 or Lelliottia_amnigena_S43_bc43__testmultiplegenomes.RAST.CDS.5949 | -
Decanoyl-CoA:(acceptor) 2,3-oxidoreductase | FAD + H+ + Decanoyl-CoA <-> FADH2 + (2E)-Decenoyl-CoA | cytosol_0 | 1.3.3.6, 1.3.99.-, 1.3.99.13 | Lelliottia_amnigena_S43_bc43__testmultiplegenomes.RAST.CDS.5948 or Lelliottia_amnigena_S43_bc43__testmultiplegenomes.RAST.CDS.5949 | -
Tetradecanoyl-CoA:(acceptor) 2,3-oxidoreductase | FAD + H+ + Myristoyl-CoA <-> FADH2 + (2E)-Tetradecenoyl-CoA | cytosol_0 | 1.3.3.6, 1.3.99.-, 1.3.99.13 | Lelliottia_amnigena_S43_bc43__testmultiplegenomes.RAST.CDS.5948 or Lelliottia_amnigena_S43_bc43__testmultiplegenomes.RAST.CDS.5949 | -
(S)-3-Hydroxybutanoyl-CoA 3-epimerase | (S)-3-Hydroxybutyryl-CoA <-> (R)-3-Hydroxybutanoyl-CoA | cytosol_0 | 5.1.2.3 | Lelliottia_amnigena_S43_bc43__testmultiplegenomes.RAST.CDS.2556 or Lelliottia_amnigena_S43_bc43__testmultiplegenomes.RAST.CDS.2559 or Lelliottia_amnigena_S43_bc43__testmultiplegenomes.RAST.CDS.2555 or Lelliottia_amnigena_S43_bc43__testmultiplegenomes.RAST.CDS.2558 or Lelliottia_amnigena_S43_bc43__testmultiplegenomes.RAST.CDS.4766 or Lelliottia_amnigena_S43_bc43__testmultiplegenomes.RAST.CDS.2557 or Lelliottia_amnigena_S43_bc43__testmultiplegenomes.RAST.CDS.4764 or Lelliottia_amnigena_S43_bc43__testmultiplegenomes.RAST.CDS.4769 or Lelliottia_amnigena_S43_bc43__testmultiplegenomes.RAST.CDS.4765 | -
Palmitoyl-CoA:oxygen 2-oxidoreductase | FAD + H+ + Palmitoyl-CoA <-> FADH2 + (2E)-Hexadecenoyl-CoA | cytosol_0 | 1.3.3.6, 1.3.8.9, 1.3.99.- | Lelliottia_amnigena_S43_bc43__testmultiplegenomes.RAST.CDS.5949 or Lelliottia_amnigena_S43_bc43__testmultiplegenomes.RAST.CDS.5948 | -
Hexanoyl-CoA:(acceptor) 2,3-oxidoreductase | FAD + H+ + Hexanoyl-CoA <-> FADH2 + (2E)-Hexenoyl-CoA | cytosol_0 | 1.3.3.6, 1.3.8.1, 1.3.99.- | Lelliottia_amnigena_S43_bc43__testmultiplegenomes.RAST.CDS.5949 or Lelliottia_amnigena_S43_bc43__testmultiplegenomes.RAST.CDS.5948 | -

Genes: Lelliottia_amnigena_S43_bc43__testmultiplegenomes.RAST.CDS.3394, Lelliottia_amnigena_S43_bc43__testmultiplegenomes.RAST.CDS.3393, Lelliottia_amnigena_S43_bc43__testmultiplegenomes.RAST.CDS.3395, Lelliottia_amnigena_S43_bc43__testmultiplegenomes.RAST.CDS.4770, Lelliottia_amnigena_S43_bc43__testmultiplegenomes.RAST.CDS.2560, Lelliottia_amnigena_S43_bc43__testmultiplegenomes.RAST.CDS.2561, Lelliottia_amnigena_S43_bc43__testmultiplegenomes.RAST.CDS.2559, Lelliottia_amnigena_S43_bc43__testmultiplegenomes.RAST.CDS.2556, Lelliottia_amnigena_S43_bc43__testmultiplegenomes.RAST.CDS.2555, Lelliottia_amnigena_S43_bc43__testmultiplegenomes.RAST.CDS.2558, Lelliottia_amnigena_S43_bc43__testmultiplegenomes.RAST.CDS.4766, Lelliottia_amnigena_S43_bc43__testmultiplegenomes.RAST.CDS.2557, Lelliottia_amnigena_S43_bc43__testmultiplegenomes.RAST.CDS.4769, Lelliottia_amnigena_S43_bc43__testmultiplegenomes.RAST.CDS.4764, Lelliottia_amnigena_S43_bc43__testmultiplegenomes.RAST.CDS.4765, Lelliottia_amnigena_S43_bc43__testmultiplegenomes.RAST.CDS.5948, Lelliottia_amnigena_S43_bc43__testmultiplegenomes.RAST.CDS.5949